Cell wall organisation > pectin > rhamnogalacturonan II > biosynthesis
Petunia axillaris, MapMan bin assignment (PLAZA 5.0)

Identifier: 21.3.3.1
Parent bin: Cell wall organisation > pectin > rhamnogalacturonan II
Child terms with annotated genes: Cell wall organisation > pectin > rhamnogalacturonan II > biosynthesis > 1,3-alpha-D-xylosyltransferase (1); Cell wall organisation > pectin > rhamnogalacturonan II > biosynthesis > 2-keto-3-deoxymanno-octulosonic acid (KDO) biosynthesis (4)

Cell wall organisation > pectin > rhamnogalacturonan II > biosynthesis > 1,3-alpha-D-xylosyltransferase (1):
Peaxi162Scf01254g00024

Cell wall organisation > pectin > rhamnogalacturonan II > biosynthesis > 2-keto-3-deoxymanno-octulosonic acid (KDO) biosynthesis (4):
Peaxi162Scf00171g00722 Peaxi162Scf00616g00418 Peaxi162Scf00069g01341 Peaxi162Scf00027g02616
